miR-15/16 (seed AGCAGCA)
Xenopus tropicalis, TargetScanHuman 8.0

Members: xtr-miR-15a UAGCAGCACAUAAUGGUUUGUG; xtr-miR-15b UAGCAGCACAUCAUGAUUUGCA; xtr-miR-15c UAGCAGCACAUCAUGGUUUGUA; xtr-miR-16a UAGCAGCACGUAAAUAUUGGUG; xtr-miR-16b UAGCAGCACGUAAAUAUUGGGU; xtr-miR-16c UAGCAGCACGUAAAUACUGGAG

Method: default predictions from seed matches in 3' UTRs; a lower score predicts stronger repression; sites lie in this species' sequence aligned to the human 3' UTR, and genes are matched by the human symbol

Cumulative weighted context++ score -0.4 or lower (76):
pou2f1, suz12, cep85l, ywhah, pcdhac2, ism2, dll1, plpp1, chd2, g0s2, rasal2, usp42, kcnj2, fnbp1l, PCDHA9, smad7, S100A7A, esrrg, tuba1a, cnot6l, pcdha6, lin28b, cdk8, phip, kif5a,
PCDHAC1, hoxa10, ptprr, fbxw7, PCDHA11, PCDHA10, ccnd1, fermt2, PCDHA12, sgk1, pcdha13, PCDHA4, sobp, spry4, RP6-24A23.6, PCDHA1, mafk, pappa, PCDHA2, PCDHA3, ppm1e, eya1, ltbp4, mybl1, colq,
gse1, ipo7, atxn2, ccne1, cpeb2, zbtb34, seh1l, tenm2, myt1l, kif21a, cpeb3, cdk17, syt4, ash1l, kcnq5, siah1, rab35, pcdha5, plag1, sema6d, hapstr1, pcdha8, fgf7, usp25, DDX3Y,
PCDHA7

Score from -0.4 to -0.2 (89):
- AGAP2-AS1
- jarid2 (jumonji and AT-rich interaction domain containing 2)
- slc24a3 (solute carrier family 24 (sodium/potassium/calcium exchanger), member 3)
- ammecr1 (AMMECR nuclear protein 1)
- hectd1 (HECT domain containing E3 ubiquitin protein ligase 1)
- rictor (RPTOR independent companion of MTOR, complex 2)
- tab3 (TGF-beta activated kinase 1 (MAP3K7) binding protein 3)
- ccnt2 (cyclin T2)
- socs6 (suppressor of cytokine signaling 6)
- hnrnpa1 (heterogeneous nuclear ribonucleoprotein A1)
- eif4b (eukaryotic translation initiation factor 4B)
- kcna1 (potassium channel, voltage gated shaker related subfamily A, member 1)
- stox2 (storkhead box 2)
- bmpr1a (bone morphogenetic protein receptor type 1A)
- acvr2a (activin A receptor type 2A)
- pdpk1 (3-phosphoinositide dependent protein kinase 1)
- wapl (WAPL cohesin release factor)
- rad23b (RAD23 homolog B, nucleotide excision repair protein)
- ptprm (protein tyrosine phosphatase, receptor type M)
- ank3 (ankyrin 3, node of Ranvier (ankyrin G))
- znf367 (zinc finger protein 367)
- spock3 (SPARC (osteonectin), cwcv and kazal like domains proteoglycan 3)
- irf2bpl (interferon regulatory factor 2 binding protein-like)
- znf362 (zinc finger protein 362)
- tp53inp1 (tumor protein p53 inducible nuclear protein 1)
- plpp3 (phospholipid phosphatase 3)
- tbpl1 (TATA-box binding protein like 1)
- pik3r1 (phosphoinositide-3-kinase regulatory subunit 1)
- ccnd2 (cyclin D2)
- xylt1 (xylosyltransferase I)
- ccdc178 (coiled-coil domain containing 178)
- tenm3 (teneurin transmembrane protein 3)
- adgrl2 (adhesion G protein-coupled receptor L2)
- arhgap17 (Rho GTPase activating protein 17)
- ubl3 (ubiquitin like 3)
- cops2 (COP9 signalosome subunit 2)
- csde1 (cold shock domain containing E1)
- bcl7a (BCL7A, BAF complex component)
- arhgap5 (Rho GTPase activating protein 5)
- rreb1 (ras responsive element binding protein 1)
- myb (MYB proto-oncogene, transcription factor)
- col12a1 (collagen, type XII, alpha 1)
- epha7 (EPH receptor A7)
- prkar2a (protein kinase, cAMP-dependent, regulatory subunit type II alpha)
- has2 (hyaluronan synthase 2)
- fat4 (FAT atypical cadherin 4)
- kbtbd2 (kelch repeat and BTB (POZ) domain containing 2)
- serbp1 (SERPINE1 mRNA binding protein 1)
- fndc3b (fibronectin type III domain containing 3B)
- onecut2 (one cut homeobox 2)
- zcchc2 (zinc finger, CCHC domain containing 2)
- pip4p2 (phosphatidylinositol-4,5-bisphosphate 4-phosphatase 2)
- rtn4 (reticulon 4)
- prkg1 (protein kinase cGMP-dependent 1)
- il1rapl1 (interleukin 1 receptor accessory protein like 1)
- ppp2r5c (protein phosphatase 2 regulatory subunit B', gamma)
- usp7 (ubiquitin specific peptidase 7 (herpes virus-associated))
- pak5 (p21 (RAC1) activated kinase 5)
- dst (dystonin)
- med26 (mediator complex subunit 26)
- igf1r (insulin like growth factor 1 receptor)
- fry (FRY microtubule binding protein)
- tfap2d (transcription factor AP-2 delta)
- tgfbr3 (transforming growth factor beta receptor III)
- foxo1 (forkhead box O1)
- AC137932.1
- c7h10orf105 (chromosome 7 C10orf105 homolog)
- cd2ap (CD2-associated protein)
- zmym2 (zinc finger MYM-type containing 2)
- gmps (guanine monophosphate synthase)
- pura (purine-rich element binding protein A)
- dll4 (delta-like 4)
- runx1t1 (RUNX1 translocation partner 1)
- hipk3 (homeodomain interacting protein kinase 3)
- ppp6c (protein phosphatase 6, catalytic subunit)
- ptch1 (patched 1)
- ccdc73 (coiled-coil domain containing 73)
- sec16a (SEC16 homolog A, endoplasmic reticulum export factor)
- mbnl2 (muscleblind-like splicing regulator 2)
- acvr2b (activin A receptor type 2B)
- rbms1 (RNA binding motif, single stranded interacting protein 1)
- esr2 (estrogen receptor 2)
- crebrf (CREB3 regulatory factor)
- sall1 (spalt-like transcription factor 1)
- ago4 (argonaute 4, RISC catalytic component)
- pcdh17 (protocadherin 17)
- sall3 (spalt-like transcription factor 3)
- ski (SKI proto-oncogene)
- galnt7 (polypeptide N-acetylgalactosaminyltransferase 7)

Score weaker than -0.2, or not scored (83):
- adamts13 (ADAM metallopeptidase with thrombospondin type 1 motif 13)
- adamts18 (ADAM metallopeptidase with thrombospondin type 1 motif 18)
- adamts3 (ADAM metallopeptidase with thrombospondin type 1 motif 3)
- arhgap20 (Rho GTPase activating protein 20)
- arl3 (ARF like GTPase 3)
- armc5 (armadillo repeat containing 5)
- bdnf (brain-derived neurotrophic factor)
- bptf (bromodomain PHD finger transcription factor)
- cask (calcium/calmodulin-dependent serine protein kinase (MAGUK family))
- cbx4 (chromobox 4)
- cdc37l1 (cell division cycle 37-like 1)
- cdk4 (cyclin-dependent kinase 4)
- cinp (cyclin-dependent kinase 2 interacting protein)
- csmd1 (CUB and Sushi multiple domains 1)
- ctdspl (CTD small phosphatase like)
- cul2 (cullin 2)
- ddx3x (DEAD-box helicase 3 X-linked)
- dnaja2 (DnaJ heat shock protein family (Hsp40) member A2)
- dyrk2 (dual specificity tyrosine phosphorylation regulated kinase 2)
- e2f3 (E2F transcription factor 3)
- eif3a (eukaryotic translation initiation factor 3 subunit A)
- eif4e (eukaryotic translation initiation factor 4E)
- epc1 (enhancer of polycomb homolog 1)
- etv1 (ETS variant transcription factor 1)
- fam171a1 (family with sequence similarity 171 member A1)
- fbxo33 (F-box protein 33)
- fchsd2 (FCH and double SH3 domains 2)
- fgf2 (fibroblast growth factor 2)
- foxp2 (forkhead box P2)
- fryl (FRY like transcription coactivator)
- garem1 (GRB2 associated regulator of MAPK1 subtype 1)
- gpr63 (G protein-coupled receptor 63)
- hcn1 (hyperpolarization activated cyclic nucleotide gated potassium channel 1)
- hspg2 (heparan sulfate proteoglycan 2)
- irs1 (insulin receptor substrate 1)
- kcnc2 (potassium channel, voltage gated Shaw related subfamily C, member 2)
- kdsr (3-ketodihydrosphingosine reductase)
- kmt2c (lysine methyltransferase 2C)
- kpna3 (karyopherin alpha 3 (importin alpha 4))
- lrig1 (leucine-rich repeats and immunoglobulin like domains 1)
- LRP1B
- lrrc1 (leucine rich repeat containing 1)
- marchf5 (membrane associated ring-CH-type finger 5)
- mif4gd (MIF4G domain containing)
- minpp1 (multiple inositol-polyphosphate phosphatase 1)
- mrs2 (magnesium transporter MRS2)
- myo5a (myosin VA)
- nlgn1 (neuroligin 1)
- nup50 (nucleoporin 50kDa)
- pabpc1l (poly(A) binding protein, cytoplasmic 1-like)
- pam (peptidylglycine alpha-amidating monooxygenase)
- pdcd4 (programmed cell death 4)
- pias1 (protein inhibitor of activated STAT 1)
- ppfia2 (protein tyrosine phosphatase, receptor type, f polypeptide (PTPRF), interacting protein (liprin), alpha 2)
- rapgef2 (Rap guanine nucleotide exchange factor 2)
- rbm24 (RNA binding motif protein 24)
- rfx3 (regulatory factor X3)
- rnf217 (ring finger protein 217)
- rps6ka3 (ribosomal protein S6 kinase A3)
- scn8a (sodium channel, voltage gated, type VIII alpha subunit)
- sema3a (semaphorin 3A)
- setd3 (SET domain containing 3, actin N3(tau)-histidine methyltransferase)
- slc37a2 (solute carrier family 37 (glucose-6-phosphate transporter), member 2)
- slit2 (slit guidance ligand 2)
- smurf1 (SMAD specific E3 ubiquitin protein ligase 1)
- sox5 (SRY-box 5)
- sox6 (SRY-box 6)
- tbl1xr1 (transducin (beta)-like 1 X-linked receptor 1)
- tle4 (TLE family member 4, transcriptional corepressor)
- tlk1 (tousled like kinase 1)
- tmem250 (transmembrane protein 250)
- tnpo1 (transportin 1)
- tnrc6b (trinucleotide repeat containing 6B)
- tpt1 (tumor protein, translationally-controlled 1)
- tsc22d2 (TSC22 domain family member 2)
- usp14 (ubiquitin specific peptidase 14)
- usp15 (ubiquitin specific peptidase 15)
- vti1a (vesicle transport through interaction with t-SNAREs 1A)
- wdfy4 (WDFY family member 4)
- wwp1 (WW domain containing E3 ubiquitin protein ligase 1)
- yap1 (Yes associated protein 1)
- ythdc1 (YTH N6-methyladenosine RNA binding protein C1)
- zfhx4 (zinc finger homeobox 4)
